Sulfur metabolism in Cenarchaeum symbiosum (strain A)
Subsystem of Path2Models BMID000000141317, a genome-scale metabolic model of Cenarchaeum symbiosum (strain A). It holds 9 reactions and 5 genes.
The model assigns no subsystems; reactions are grouped by the KEGG pathway of their KEGG reaction, so a group may be only a fragment of its pathway. Arrows are two-way because the pipeline did not curate directions.

- H(+) + ATP + sulfate <=> diphosphate(3-) + adenosine 5'-phosphosulfate in the intracellular. ATP:sulfate adenylyltransferase (EC 2.7.7.4), encoded by CENSYa_1904.
- H(+) + 3'-phosphoadenosine-5'-phosphosulfate + ADP <=> adenosine 5'-phosphosulfate + ATP in the intracellular. ATP:adenylylsulfate 3'-phosphotransferase (EC 2.7.1.25), encoded by CENSYa_1880 or CENSYa_1881.
- H2O + 3'-phosphoadenosine-5'-phosphosulfate <=> adenosine 5'-phosphosulfate + phosphate in the intracellular. 3'-Phospho-5'-adenylyl sulfate 3'-phosphohydrolase (EC 3.1.3.7), encoded by CENSYa_1881 or CENSYa_1880.
- H(+) + sulfate + ADP <=> adenosine 5'-phosphosulfate + phosphate in the intracellular. ADP:sulfate adenylyltransferase (EC 2.7.7.5), encoded by CENSYa_1904.
- H2O + adenosine 5'-phosphosulfate <=> 2 H(+) + AMP + sulfate in the intracellular. Adenylylsulfate sulfohydrolase (EC 3.6.2.1), encoded by CENSYa_1904.
- H(+) + thioredoxin disulfide + adenosine 3',5'-bisphosphate + HSO(3)(-) <=> thioredoxin + 3'-phosphoadenosine-5'-phosphosulfate in the intracellular. adenosine 3',5'-bisphosphate,sulfite:oxidized-thioredoxin oxidoreductase (3'-phosphoadenosine-5'-phosphosulfate -forming) (EC 1.8.4.8), encoded by CENSYa_1903.
- 3 H2O + 3 NADP(+) + hydrogen sulfide <=> 3 H(+) + 3 NADPH + HSO(3)(-) in the intracellular. hydrogen-sulfide:NADP+ oxidoreductase (EC 1.8.1.2, 1.8.2.2), encoded by CENSYa_0358.
- 8 H(+) + 3 reduced ferredoxin + HSO(3)(-) <=> 3 oxidized ferredoxin + 3 H2O + hydrogen sulfide in the intracellular. Hydrogen-sulfide:ferredoxin oxidoreductase (EC 1.8.7.1), encoded by CENSYa_0358.
- 3 H2O + hydrogen sulfide + an oxidized electron acceptor <=> 6 H(+) + AH2 + HSO(3)(-) in the intracellular. hydrogen-sulfide:acceptor oxidoreductase (EC 1.8.99.1), encoded by CENSYa_0358.

Genes: CENSYa_1904, CENSYa_1880, CENSYa_1881, CENSYa_1903, CENSYa_0358